Organism: Aethionema arabicum
Source: PlantRegMap
Method: promoter scan with the factor's binding motif, no further support

Genes with the motif in their promoter (94):
AA96G00075, AA21G00507, AA40G00582, AA53G00469, AA8G00252, AA887G00001, AA32G01201, AA79G00012, AA45G00033, AA29G00096, AA306G00002, AA3G00066, AA102G00336, AA44G00142, AA2185G00001, AA44G00184, AA435G00001, AA3G00019, AA44G00002, AA50G00045, AA10G00299, AA46G00078, AA40G00468, AA53G01391, AA2G00017,
AA96G00047, AA57G00024, AA44G00377, AA32G00255, AA32G00858, AA21G00569, AA4G00002, AA5G00246, AA1208G00001, AA87G00072, AA54G00188, AA31G00720, AA89G00040, AA31G00648, AA29G00251, AA21G00508, AA21G00506, AA54G00151, AA59G00020, AA8G00004, AA44G00363, AA3G00085, AA30G00279, AA57G00023, AA47G00040,
AA53G00468, AA13G00087, AA35G00013, AA125G00008, AA39G00147, AA217G00005, AA21G00212, AA10G00300, AA12G00173, AA65G00354, AA19G00317, AA92G00008, AA35G00012, AA99G00005, AA19G00069, AA32G00254, AA26G00592, AA801G00001, AA52G00056, AA204G00002, AA156G00001, AA44G00362, AA19G00101, AA54G00192, AA3G00073,
AA63G00006, AA30G00331, AA395G00001, AA231G00003, AA31G00216, AA25G00029, AA21G00225, AA31G00037, AA46G00062, AA326G00004, AA65G00191, AA181G00001, AA139G00003, AA53G00652, AA39G00818, AA1G00088, AA1026G00001, AA8G00082, AA21G00505

Regulon: AA21G00432 targets
